Pathway: Virion - Ebolavirus, Lyssavirus and Morbillivirus - Artemia franciscana
KEGG pathway afra03265
Organism: Artemia franciscana (Eukaryotes > Animals > other Arthropods > Crustaceans)
Genes are placed on KEGG's reference pathway by orthology. The organism may not use every step.
Only part of this genome's gene assignments is listed here.
Class: Genetic Information Processing > Information processing in viruses

Genes
136028221: tumor necrosis factor receptor superfamily member 16 [K02583]
136037738: NPC intracellular cholesterol transporter 1-like isoform X1 [K12385]
136037953: NPC intracellular cholesterol transporter 1-like [K12385]
136040627: protein patched homolog 3-like [K12385]
